XMP biosynthesis via de novo pathway in Aureliella helgolandensis

Class: Purine metabolism. Proteins placed by automatic annotation (unreviewed entries).

Sub-pathway: XMP from IMP
Step 1 of 1: IMP dehydrogenase (EC 1.1.1.205). Genes: guaB (Q31a_24500, A0A518G6C2)
  IMP + NAD(+) + H2O = XMP + NADH + H(+) [RHEA:11708]
